Carbohydrate-active enzymes of one genome, by CAZy family (locus or protein name [GenBank protein]).
Glycoside Hydrolases (GH) in 86 proteins; GlycosylTransferases (GT) in 75 proteins; Polysaccharide Lyases (PL) in 2 proteins; Carbohydrate Esterases (CE) in 5 proteins; Carbohydrate-Binding Modules (CBM) in 9 proteins

GH1 (1): BMW22_24745 [API55017.1]
GH2 (5): BMW22_38575 [API57311.1]; BMW22_40770 [API57628.1]; BMW22_22750 [API54060.1]; BMW22_19220 [API53458.1]; BMW22_24365 [API54324.1]
GH3 (3): BMW22_32400 [API56223.1]; BMW22_28910 [API55511.1]; BMW22_10545 [API54756.1]
GH4 (2): BMW22_33140 [API56584.1]; BMW22_33115 [API56342.1]
GH5 (2): BMW22_14425 [API52651.1]; BMW22_20795 [API53724.1]
GH8 (1): BMW22_12255 [API52286.1]
GH10 (1): BMW22_01820 [API50542.1]
GH13 (5): BMW22_31085 [API55877.1]; BMW22_17895 [API53238.1]; BMW22_08105 [API51586.1]; BMW22_02790 [API50705.1]; BMW22_33840 [API56461.1]
GH16 (1): BMW22_00895 [API50383.1]
GH19 (1): BMW22_13450 [API52488.1]
GH20 (2): BMW22_32015 [API56154.1]; BMW22_24505 [API54350.1]
GH23 (9): BMW22_35975 [API56807.1]; BMW22_38920 [API57375.1]; BMW22_15590 [API52847.1]; BMW22_04015 [API50917.1]; BMW22_26820 [API56058.1]; BMW22_13050 [API52416.1]; BMW22_03990 [API50912.1]; BMW22_10760 [API52045.1]; BMW22_26840 [API55199.1]
GH24 (1): BMW22_14575 [API52679.1]
GH25 (3): BMW22_03970 [API50909.1]; BMW22_08185 [API51602.1]; BMW22_12810 [API52377.1]
GH26 (2): BMW22_21625 [API53868.1]; BMW22_18955 [API53417.1]
GH28 (1): BMW22_31010 [API55865.1]
GH29 (2): BMW22_37350 [API57072.1]; BMW22_30955 (fragment) [API56130.1]
GH31 (1): α-sulfoquinovosidase (RlSQase; BMW22_28155) [API55385.1]
GH32 (2): BMW22_28855 [API56094.1]; BMW22_30490 [API55784.1]
GH33 (1): BMW22_29940 [API55690.1]
GH38 (1): BMW22_28890 [API55508.1]
GH39 (2): BMW22_37310 [API57064.1]; BMW22_23460 [API54176.1]
GH42 (2): BMW22_00965 [API50397.1]; BMW22_05355 (fragment) [API51138.1]
GH43+CBM91 (1): BMW22_07075 [API51419.1]
GH51 (1): BMW22_33015 [API56327.1]
GH63 (1): BMW22_29460 [API55606.1]
GH77 (1): BMW22_31170 [API55886.1]
GH78 (1): BMW22_37415 [API57083.1]
GH88 (1): BMW22_30910 [API55852.1]
GH91 (1): BMW22_28860 [API55502.1]
GH94 (1): BMW22_34420 [API56562.1]
GH102 (1): BMW22_21980 [API53923.1]
GH103 (4): BMW22_22160 [API53951.1]; BMW22_21340 [API54945.1]; BMW22_03965 [API54618.1]; BMW22_25195 [API54458.1]
GH105 (1): BMW22_31005 [API55864.1]
GH127 (2): BMW22_37385 [API57077.1]; BMW22_23680 [API54213.1]
GH141 (1): BMW22_38630 [API57321.1]
GH144 (1): BMW22_22820 [API54073.1]
GH154 (2): BMW22_21610 [API53865.1]; BMW22_30890 [API55848.1]
GHnc (5): BMW22_18005 [API53259.1]; BMW22_18790 [API53392.1]; BMW22_15995 [API52921.1]; BMW22_05795 [API51208.1]; BMW22_05800 [API51209.1]
GHnc+GH13 (1): BMW22_31080 [API55876.1]
GT1 (4): BMW22_33665 [API56430.1]; BMW22_01760 (fragment) [API50531.1]; BMW22_01755 (fragment) [API50530.1]; BMW22_33655 [API56428.1]
GT2 (20): BMW22_37455 [API57091.1]; BMW22_39980 [API57519.1]; BMW22_38620 [API57319.1]; BMW22_17650 [API53193.1]; BMW22_01895 [API50552.1]; BMW22_01775 [API50534.1]; BMW22_17640 [API53191.1]; BMW22_01780 [API50535.1]; BMW22_01770 [API50533.1]; BMW22_14460 [API52658.1]; BMW22_01875 [API54579.1]; BMW22_12265 [API54787.1]; BMW22_20570 [API53686.1]; BMW22_04710 [API51037.1]; BMW22_14435 [API52653.1]; BMW22_01765 [API50532.1]; BMW22_01885 [API54580.1]; BMW22_13225 [API52447.1]; BMW22_01785 [API50536.1]; BMW22_21635 [API53870.1]
GT2+CEnc (1): BMW22_01890 [API54578.1]
GT4 (18): BMW22_38610 [API57317.1]; BMW22_38615 [API57318.1]; BMW22_03430 [API50815.1]; BMW22_22765 [API54063.1]; BMW22_12100 [API52266.1]; BMW22_28445 [API55429.1]; BMW22_17550 [API53175.1]; BMW22_01815 [API50541.1]; BMW22_28440 [API55428.1]; BMW22_18370 [API53325.1]; BMW22_33530 [API56404.1]; BMW22_00885 [API50381.1]; BMW22_00880 [API50380.1]; BMW22_14455 [API52657.1]; BMW22_17575 [API53180.1]; BMW22_02745 [API50697.1]; BMW22_22755 [API54061.1]; BMW22_33660 [API56429.1]
GT4+GH1 (1): BMW22_28450 [API55430.1]
GT5 (1): BMW22_25005 [API54436.1]
GT8 (3): BMW22_03340 [API50797.1]; BMW22_00840 [API50372.1]; BMW22_00040 [API50245.1]
GT14 (1): BMW22_41590 [API57757.1]
GT19 (1): BMW22_09955 [API51913.1]
GT20 (1): BMW22_19245 [API53462.1]
GT25 (1): BMW22_15280 [API54842.1]
GT26 (2): BMW22_38650 [API57323.1]; BMW22_17930 [API53244.1]
GT28 (1): BMW22_04075 [API50928.1]
GT30 (1): BMW22_17210 [API53123.1]
GT35 (1): BMW22_25020 [API54439.1]
GT41 (1): BMW22_18050 [API53267.1]
GT51 (6): BMW22_22580 [API54029.1]; BMW22_14410 [API52649.1]; BMW22_11600 [API52188.1]; BMW22_21215 [API53798.1]; BMW22_33835 [API56460.1]; BMW22_13630 [API54810.1]
GT83 (3): BMW22_13230 [API52448.1]; BMW22_13235 [API52449.1]; BMW22_13220 [API52446.1]
GT84+GH189+GH94 (1): BMW22_22500 [API54014.1]
GT119 (1): BMW22_04070 [API50927.1]
GT121 (1): BMW22_38305 [API57266.1]
GT140 (1): BMW22_39070 [API57397.1]
GTnc (4): BMW22_00860 [API50376.1]; BMW22_17040 [API53092.1]; BMW22_00835 [API50371.1]; BMW22_17620 [API53188.1]
PL33 (1): BMW22_30925 [API55855.1]
PLnc (1): BMW22_38635 [API57322.1]
CE4 (2): BMW22_39975 [API57518.1]; BMW22_02335 [API50626.1]
CE9 (1): BMW22_22705 [API54052.1]
CE11 (1): BMW22_04160 [API50941.1]
CBM48+GH13 (5): BMW22_32945 [API56316.1]; BMW22_31090 [API55878.1]; BMW22_25015 [API54438.1]; BMW22_24995 [API54434.1]; BMW22_31165 [API56142.1]
CBM50 (2): BMW22_25230 [API54465.1]; BMW22_12865 [API52386.1]
CBM50+CBM50 (1): BMW22_10500 [API52000.1]

Together, these records describe Rhizobium leguminosarum Vaf-108.